One subsystem of AGORA2 Helicobacter fennelliae NCTC13102, a genome-scale metabolic model of Helicobacter fennelliae NCTC13102, version 2.01: 13 reactions and 6 genes.
Reactions are grouped by the subsystem they have in other AGORA2 strains.

1. 1-deoxy-D-xylulose 5-phosphate synthase, EC 4.1.3.37
   Glyceraldehyde 3-phosphate + H+ + Pyruvate => CO2 + 1-deoxy-D-xylulose 5-phosphate  (cytoplasm)
   Genes: DRZ97_RS04515

2. 1-deoxy-D-xylulose reductoisomerase, reversible, EC 1.1.1.267
   1-deoxy-D-xylulose 5-phosphate + H+ + NADPH <=> 2-C-methyl-D-erythritol 4-phosphate + NADP+  (cytoplasm)
   Genes: DRZ97_RS04775

3. 2-C-methyl-D-erythritol 4-phosphate cytidylyltransferase, EC 2.7.7.60
   2-C-methyl-D-erythritol 4-phosphate + CTP + H+ => 4-(cytidine 5-diphospho)-2-C-methyl-D-erythritol + Diphosphate  (cytoplasm)
   Genes: DRZ97_RS05435

4. 4-(cytidine 5-diphospho)-2-C-methyl-D-erythritol kinase, EC 2.7.1.148
   4-(cytidine 5-diphospho)-2-C-methyl-D-erythritol + ATP => 2-phospho-4-(cytidine 5-diphospho)-2-C-methyl-D-erythritol + ADP + H+  (cytoplasm)
   Genes: DRZ97_RS02440

5. 2-C-methyl-D-erythritol 2,4-cyclodiphosphate synthase, EC 4.6.1.12
   2-phospho-4-(cytidine 5-diphospho)-2-C-methyl-D-erythritol => 2-C-methyl-D-erythritol 2,4-cyclodiphosphate + CMP  (cytoplasm)
   Genes: DRZ97_RS05435

6. 2C-methyl-D-erythritol 2,4 cyclodiphosphate dehydratase, EC 1.17.7.1
   2-C-methyl-D-erythritol 2,4-cyclodiphosphate + NADH => 1-hydroxy-2-methyl-2-(E)-butenyl 4-diphosphate + H2O + NAD+  (cytoplasm)
   Genes: DRZ97_RS04540

7. 1-hydroxy-2-methyl-2-(E)-butenyl 4-diphosphate reductase (dmpp), EC 1.17.1.2
   1-hydroxy-2-methyl-2-(E)-butenyl 4-diphosphate + H+ + NADH => Dimethylallyl diphosphate + H2O + NAD+  (cytoplasm)
   Genes: DRZ97_RS07350

8. 4-hydroxy-3-methylbut-2-enyl diphosphate reductase (NADP), reversible, EC 1.17.1.2
   1-hydroxy-2-methyl-2-(E)-butenyl 4-diphosphate + H+ + NADPH <=> Dimethylallyl diphosphate + H2O + NADP+  (cytoplasm)
   Genes: DRZ97_RS07350

9. 1-hydroxy-2-methyl-2-(E)-butenyl 4-diphosphate reductase (ipdp), EC 1.17.1.2
   1-hydroxy-2-methyl-2-(E)-butenyl 4-diphosphate + H+ + NADH => H2O + Isopentenyl diphosphate + NAD+  (cytoplasm)
   Genes: DRZ97_RS07350

10. all-trans-Heptaprenyltransferase, EC 2.5.1.90
   all-trans-Heptaprenyl diphosphate + Isopentenyl diphosphate => all-trans-Octaprenyl diphosphate + Diphosphate  (cytoplasm)

11. trans-hexaprenyltranstransferase, EC 2.5.1.30
   all-trans-Hexaprenyl diphosphate + Isopentenyl diphosphate => all-trans-Heptaprenyl diphosphate + Diphosphate  (cytoplasm)

12. Hexaprenyl-pyrophosphate-synthase, EC 2.5.1.83
   Farnesyl diphosphate + 3 Isopentenyl diphosphate => all-trans-Hexaprenyl diphosphate + 3 Diphosphate  (cytoplasm)

13. isopentenyl-diphosphateNAD(P)+ oxidoreductase, EC 1.17.1.2
   1-hydroxy-2-methyl-2-(E)-butenyl 4-diphosphate + H+ + NADPH => H2O + Isopentenyl diphosphate + NADP+  (cytoplasm)
   Genes: DRZ97_RS07350

Subsystem: Terpenoid backbone biosynthesis